Organism: Triticum aestivum
Source: MapMan bin assignment (PLAZA 5.0)

Cargo-receptor (5):
LOC123079896, LOC123132145, LOC123150994, LOC123157318, LOC123164010

Cargo-receptor docking complex (14):
LOC123102351 LOC123183239 LOC123052853 LOC123148053 LOC123069456 LOC123188737 LOC123183847 LOC123179747 LOC123044950 LOC123123108 LOC123068242 LOC123059867 LOC123105315 LOC123076803

Receptor monoubiquitination (9):
- LOC123045054 (peroxisome biogenesis protein 12)
- LOC123046853 (peroxisome biogenesis protein 22)
- LOC123054696 (peroxisome biogenesis protein 22)
- LOC123104782 (protein PEROXIN-4)
- LOC123113065 (protein PEROXIN-4)
- LOC123120682 (peroxisome biogenesis protein 12)
- LOC123180991 (peroxisome biogenesis protein 12)
- LOC123190544 (peroxisome biogenesis protein 22)
- LOC123190997 (peroxisome biogenesis protein 22)

Receptor polyubiquitination (5):
LOC123165933, LOC123052118, LOC123187976, LOC123147392, LOC123157225

Receptor export (12):
- LOC123046714 (peroxisome biogenesis protein 6)
- LOC123054562 (peroxisome biogenesis protein 6)
- LOC123107418 (peroxisome biogenesis protein 1-like)
- LOC123112685 (peroxisome biogenesis protein 1)
- LOC123125155 (peroxisome biogenesis protein 1)
- LOC123148609 (protein APEM9)
- LOC123152673 (peroxisome biogenesis protein 1)
- LOC123157065 (protein APEM9)
- LOC123164445 (peroxisome biogenesis protein 1)
- LOC123167892 (protein APEM9)
- LOC123190423 (peroxisome biogenesis protein 6)
- TraesCS7B03G0468800

MapMan bin: Protein translocation > peroxisome > importomer translocation system
Identifier: 23.4.1
Parent bin: Protein translocation > peroxisome
Child terms with annotated genes: Protein translocation > peroxisome > importomer translocation system > cargo-receptor system (5); Protein translocation > peroxisome > importomer translocation system > cargo-receptor docking complex (14); Protein translocation > peroxisome > importomer translocation system > receptor monoubiquitination system (9); Protein translocation > peroxisome > importomer translocation system > receptor polyubiquitination system (5); Protein translocation > peroxisome > importomer translocation system > receptor export system (12)
